# Protein translocation > endoplasmic reticulum > co-translational insertion system > SRP (signal recognition particle) complex > component SRP54

Organism: Lactuca sativa
Source: MapMan bin assignment (PLAZA 5.0)

Genes assigned to this bin (2):
- Lsat_1_v5_gn_4_87641
- Lsat_1_v5_gn_1_34301

Identifier: 23.3.1.1.5
Parent bin: Protein translocation > endoplasmic reticulum > co-translational insertion system > SRP (signal recognition particle) complex
